Organism: Spirosoma pollinicola. Proteins placed by automatic annotation (unreviewed entries).

Sub-pathway: protein N(6)-(lipoyl)lysine from octanoyl-[acyl-carrier-protein]
Step 1 of 2: lipoyl(octanoyl) transferase (EC 2.3.1.181). Genes: lipB (CWM47_16225, A0A2K8ZBW4)
  octanoyl-[ACP] + L-lysyl-[protein] = N(6)-octanoyl-L-lysyl-[protein] + holo-[ACP] + H(+) [RHEA:17665]
Step 2 of 2: lipoyl synthase (EC 2.8.1.8). Genes: lipA (CWM47_09270, A0A2K8YWH4)
  [[Fe-S] cluster scaffold protein carrying a second [4Fe-4S](2+) cluster] + N(6)-octanoyl-L-lysyl-[protein] + 2 oxidized [2Fe-2S]-[ferredoxin] + 2 S-adenosyl-L-methionine + 4 H(+) = [[Fe-S] cluster scaffold protein] + N(6)-[(R)-dihydrolipoyl]-L-lysyl-[protein] + 4 Fe(3+) + 2 hydrogen sulfide + 2 5'-deoxyadenosine + 2 L-methionine + 2 reduced [2Fe-2S]-[ferredoxin] [RHEA:16585]

Pathway: protein lipoylation via endogenous pathway (protein modification) in Spirosoma pollinicola.
